Prephenate biosynthesis in Marinococcus luteus

Class: Metabolic intermediate biosynthesis. Proteins placed by automatic annotation (unreviewed entries).

Sub-pathway: prephenate from chorismate
Step 1 of 1: chorismate mutase (EC 5.4.99.5). Genes: SAMN05421781_0697 (A0A1H2RCH5)
  chorismate = prephenate [RHEA:13897]
